Nucleotide metabolism > purines > ribonucleotide (RN) anabolism > adenylosuccinate synthase
Allium sativum, MapMan bin assignment (PLAZA 5.0)

Identifier: 6.1.1.10
Parent bin: Nucleotide metabolism > purines > ribonucleotide (RN) anabolism

Genes assigned to this bin (1):
- Asa2G04704
